# Chromatin organisation > post-translational histone modification > histone acetylation > NuA4 histone acetyltransferase complex > module shared with NuA4/SWR1 complexes

Organism: Zoysia japonica ssp. nagirizaki
Source: MapMan bin assignment (PLAZA 5.0)

Chromatin organisation > post-translational histone modification > histone acetylation > NuA4 histone acetyltransferase complex > module shared with NuA4/SWR1 complexes > component ARP4 (2):
- Zjn_sc00002.1.g17230.1.sm.mkhc
- Zjn_sc00003.1.g15040.1.am.mkhc

Chromatin organisation > post-translational histone modification > histone acetylation > NuA4 histone acetyltransferase complex > module shared with NuA4/SWR1 complexes > component YAF9 (2):
Zjn_sc00200.1.g00300.1.sm.mkhc, Zjn_sc00067.1.g02560.1.sm.mkhc

Chromatin organisation > post-translational histone modification > histone acetylation > NuA4 histone acetyltransferase complex > module shared with NuA4/SWR1 complexes > recruitment factor component SWC4 (3):
- Zjn_sc02076.1.g00010.1.sm.mk
- Zjn_sc00027.1.g03250.1.sm.mkhc
- Zjn_sc00012.1.g02930.1.am.mkhc

Identifier: 12.3.1.1.5
Parent bin: Chromatin organisation > post-translational histone modification > histone acetylation > NuA4 histone acetyltransferase complex
Child terms with annotated genes: Chromatin organisation > post-translational histone modification > histone acetylation > NuA4 histone acetyltransferase complex > module shared with NuA4/SWR1 complexes > component ARP4 (2); Chromatin organisation > post-translational histone modification > histone acetylation > NuA4 histone acetyltransferase complex > module shared with NuA4/SWR1 complexes > component YAF9 (2); Chromatin organisation > post-translational histone modification > histone acetylation > NuA4 histone acetyltransferase complex > module shared with NuA4/SWR1 complexes > recruitment factor component SWC4 (3)
